A KEGG organism pathway
Organism: Phyllostomus discolor (pale spear-nosed bat) (Eukaryotes > Animals > Mammals > Chiroptera)
Genes are placed on KEGG's reference pathway by orthology. The organism may not use every step.

## Interactions and regulation (reference wiring, genes placed by orthology)
  Key: -> activation, -| inhibition, => induced expression, =| repressed expression, --- binding, -+- dissociation, ..> indirect effect, -/- lost interaction, ... state change.
  TLR4 -> TICAM1 (indirect effect)
  TICAM1 => IFNB1; CCL5; 114503562 [CCL2] (indirect effect)
  IFNG -> IFNGR1/IFNGR2
  IFNGR1/IFNGR2 -> NOS2 (indirect effect)
  TNF -> TNFRSF1A
  TNFRSF1A -> NOS2 (indirect effect)
  the complex of TLR6 + TLR2 -> MYD88
  MYD88 -> IRAK1/IRAK4
  MYD88 -> NOS2 (indirect effect)
  IRAK1/IRAK4 -> TRAF6
  TRAF6 -> MAP2K4; IKBKG/CHUK/IKBKB (indirect effect)
  TRAF6 -> MAPK3/MAPK1; MAPK14 group (MAPK14, MAPK13, MAPK12, MAPK11) (phosphorylation, indirect effect)
  MAP2K4 -> MAPK10/MAPK8/MAPK9 (phosphorylation)
  MAPK10/MAPK8/MAPK9 -> FOS/JUN (phosphorylation)
  FOS/JUN => IFNB1; CCL5; 114503562 [CCL2]; TNF; IL12A/IL12B; IL6; CXCL8/118499766 [IL8]; 114502361 [CCL3] group (114502361 [CCL3], 114503560 [CCL3], 114503979 [CCL3], 114504229 [CCL3])
  MAPK14 group -> FOS/JUN
  MAPK14 group -> PPP2R1B group (PPP2R1B, PPP2R1A, PPP2R2C, PPP2R2D, PPP2R2A, PPP2R2B, PPP2CB, PPP2CA, 114492852 [PPP2R2]) (indirect effect)
  PPP2R1B group -| IRAK1/IRAK4 (dephosphorylation)
  MAPK3/MAPK1 -> FOS/JUN
  IKBKG/CHUK/IKBKB phosphorylates NFKBIA
  NFKBIA -+- NFKB1/RELA
  NFKB1/RELA -> PPP2R1B group
  NFKB1/RELA => IL1B
  TLR9 -> MYD88
  CALR -| C1QA/C1QB/C1QC
  IL10 -| NOS2 (indirect effect)
  TGFB1/TGFB2/TGFB3 -| NOS2 (indirect effect)
  ACE -| 114490760 [KNG]/114490814 [KNG]
  114490760 [KNG]/114490814 [KNG] -> BDKRB2
  BDKRB2 -> GNAQ group (GNAQ, GNA11, GNA14, GNA15)
  GNAQ group -> PLCB2 group (PLCB2, PLCB3, PLCB1, PLCB4) (indirect effect)
  GNAI3 group (GNAI3, GNAI2, GNAI1, GNAO1) -> PLCB2 group (indirect effect)
  GNAL/114506244 [GNAS]/114507035 [GNAS] -> 114490247 [ADCY1] (indirect effect)
  PIK3R3 group (PIK3R3, PIK3R1, PIK3R2, PIK3CA, PIK3CD, PIK3CB) -> AKT1/AKT2/AKT3 via Phosphatidylinositol-3,4,5-trisphosphate
  FASLG -> FAS
  FAS -> FADD
  FADD -> CASP8
  FADD --- CFLAR
  CFLAR -| CASP8
  TNFRSF1A -> FADD (indirect effect)
  the complex of TGFBR1 + TGFBR2 -> SMAD2 (phosphorylation)
  SMAD2 => SERPINE1
  FAS -> CASP8 (indirect effect)
  CASP8 -> NFKBIA (indirect effect)
  NFKB1/RELA => IL2
  CD3D group (CD3D, CD3E, CD3G, CD247) -> CASP8 (indirect effect)

## Genes
  PIK3CA (114490993): LOW QUALITY PROTEIN: phosphatidylinositol 4,5-bisphosphate 3-kinase catalytic subunit alpha isoform [K00922; EC 2.7.1.153]
  PIK3CD (114497407): phosphatidylinositol 4,5-bisphosphate 3-kinase catalytic subunit delta isoform isoform X1 [K00922; EC 2.7.1.153]
  PIK3CB (114501452): phosphatidylinositol 4,5-bisphosphate 3-kinase catalytic subunit beta isoform isoform X1 [K00922; EC 2.7.1.153]
  ACE (114502602): angiotensin-converting enzyme [K01283; EC 3.4.15.1]
  FADD (114489990): FAS-associated death domain protein [K02373]
  NFKB1 (114492465): nuclear factor NF-kappa-B p105 subunit isoform X3 [K02580]
  PIK3R3 (114496100): phosphatidylinositol 3-kinase regulatory subunit gamma isoform X1 [K02649]
  PIK3R1 (114501063): phosphatidylinositol 3-kinase regulatory subunit alpha isoform X1 [K02649]
  PIK3R2 (114502559): phosphatidylinositol 3-kinase regulatory subunit beta [K02649]
  TNF (114495334): tumor necrosis factor isoform X1 [K03156]
  TNFRSF1A (114514124): tumor necrosis factor receptor superfamily member 1A [K03158]
  TRAF6 (114500758): TNF receptor-associated factor 6 [K03175; EC 2.3.2.27]
  PPP2R1B (114499532): serine/threonine-protein phosphatase 2A 65 kDa regulatory subunit A beta isoform isoform X1 [K03456]
  PPP2R1A (114511113): serine/threonine-protein phosphatase 2A 65 kDa regulatory subunit A alpha isoform isoform X1 [K03456]
  114490760: kininogen-2-like isoform X1 [K03898]
  114490814: kininogen-1-like [K03898]
  BDKRB2 (114492951): B2 bradykinin receptor isoform X1 [K03916]
  SERPINE1 (114494615): plasminogen activator inhibitor 1 [K03982]
  C1QA (114497189): complement C1q subcomponent subunit A [K03986]
  C1QB (114497365): complement C1q subcomponent subunit B [K03987]
  C1QC (114497364): complement C1q subcomponent subunit C [K03988]
  C3 (114502979): complement C3 [K03990]
  PPP2R2C (114492681): protein phosphatase 2, regulatory subunit B, gamma isoform X1 [K04354]
  114492852: LOW QUALITY PROTEIN: serine/threonine-protein phosphatase 2A 55 kDa regulatory subunit B delta isoform-like [K04354]
  PPP2R2D (114496579): serine/threonine-protein phosphatase 2A 55 kDa regulatory subunit B delta isoform isoform X1 [K04354]
  PPP2R2A (114502259): serine/threonine-protein phosphatase 2A 55 kDa regulatory subunit B alpha isoform isoform X1 [K04354]
  PPP2R2B (114509286): serine/threonine-protein phosphatase 2A 55 kDa regulatory subunit B beta isoform isoform X1 [K04354]
  MAPK3 (114496946): mitogen-activated protein kinase 3 [K04371; EC 2.7.11.24]
  MAPK1 (114510156): mitogen-activated protein kinase 1 [K04371; EC 2.7.11.24]
  FOS (114493153): proto-oncogene c-Fos [K04379]
  PPP2CB (114508871): serine/threonine-protein phosphatase 2A catalytic subunit beta isoform [K04382; EC 3.1.3.16]
  PPP2CA (114509174): serine/threonine-protein phosphatase 2A catalytic subunit alpha isoform [K04382; EC 3.1.3.16]
  TGFBR2 (114501577): TGF-beta receptor type-2 isoform X1 [K04388; EC 2.7.11.30]
  FASLG (114512032): tumor necrosis factor ligand superfamily member 6 [K04389]
  FAS (114497076): tumor necrosis factor receptor superfamily member 6 [K04390]
  CASP8 (114494575): caspase-8 isoform X1 [K04398; EC 3.4.22.61]
  MAP2K4 (114514974): dual specificity mitogen-activated protein kinase kinase 4 isoform X1 [K04430; EC 2.7.12.2]
  MAPK10 (114492422): mitogen-activated protein kinase 10 isoform X1 [K04440; EC 2.7.11.24]
  MAPK8 (114496029): mitogen-activated protein kinase 8 [K04440; EC 2.7.11.24]
  MAPK9 (114509631): mitogen-activated protein kinase 9 isoform X2 [K04440; EC 2.7.11.24]
  MAPK14 (114493876): mitogen-activated protein kinase 14 isoform X1 [K04441; EC 2.7.11.24]
  MAPK13 (114493878): mitogen-activated protein kinase 13 isoform X2 [K04441; EC 2.7.11.24]
  MAPK12 (114513098): mitogen-activated protein kinase 12 [K04441; EC 2.7.11.24]
  MAPK11 (114513304): mitogen-activated protein kinase 11 isoform X2 [K04441; EC 2.7.11.24]
  JUN (114496428): transcription factor AP-1 [K04448]
  AKT1 (114492688): RAC-alpha serine/threonine-protein kinase [K04456; EC 2.7.11.1]
  AKT2 (114510957): RAC-beta serine/threonine-protein kinase [K04456; EC 2.7.11.1]
  AKT3 (114512350): RAC-gamma serine/threonine-protein kinase [K04456; EC 2.7.11.1]
  CHUK (114496345): inhibitor of nuclear factor kappa-B kinase subunit alpha isoform X1 [K04467; EC 2.7.11.10]
  SMAD2 (114506330): LOW QUALITY PROTEIN: mothers against decapentaplegic homolog 2 [K04500]
  IL1B (114500536): interleukin-1 beta isoform X2 [K04519]
  GNAO1 (114488237): guanine nucleotide-binding protein G(o) subunit alpha isoform X1 [K04534]
  GNAI3 (114488966): guanine nucleotide-binding protein G(i) subunit alpha [K04630]
  GNAI2 (114501423): guanine nucleotide-binding protein G(i) subunit alpha-2 [K04630]
  GNAI1 (114507572): guanine nucleotide-binding protein G(i) subunit alpha-1 [K04630]
  114506244: guanine nucleotide-binding protein G(s) subunit alpha isoform X1 [K04632]
  114507035: neuroendocrine secretory protein 55-like [K04632]
  GNAL (114506842): guanine nucleotide-binding protein G(olf) subunit alpha isoform X1 [K04633]
  GNAQ (114508313): LOW QUALITY PROTEIN: guanine nucleotide-binding protein G(q) subunit alpha [K04634]
  GNA11 (114502886): guanine nucleotide-binding protein subunit alpha-11 [K04635]
  GNA14 (114511771): guanine nucleotide-binding protein subunit alpha-14 [K04636]
  GNA15 (114502918): guanine nucleotide-binding protein subunit alpha-15 [K04637]
  TGFBR1 (114499676): TGF-beta receptor type-1 [K04674; EC 2.7.11.30]
  IFNG (114514094): interferon gamma [K04687]
  CFLAR (114494605): CASP8 and FADD-like apoptosis regulator isoform X1 [K04724]
  MYD88 (114501591): myeloid differentiation primary response protein MyD88 isoform X1 [K04729]
  IRAK1 (114505021): interleukin-1 receptor-associated kinase 1 isoform X3 [K04730; EC 2.7.11.1]
  IRAK4 (114514079): interleukin-1 receptor-associated kinase 4 [K04733; EC 2.7.11.1]
  NFKBIA (114492937): NF-kappa-B inhibitor alpha [K04734]
  RELA (114499888): transcription factor p65 [K04735]
  IFNGR1 (114495155): interferon gamma receptor 1 [K05132]
  IFNGR2 (118498608): interferon gamma receptor 2 [K05133]
  IL6 (114508090): interleukin-6 isoform X1 [K05405]
  IL12A (114491057): interleukin-12 subunit alpha [K05406]
  114502361: C-C motif chemokine 3 [K05408]
  114503560: C-C motif chemokine 3 [K05408]
  114503979: C-C motif chemokine 3 [K05408]
  114504229: C-C motif chemokine 3 [K05408]
  IFNB1 (114512515): interferon beta [K05415]
  IL12B (114510060): interleukin-12 subunit beta [K05425]
  IL2 (114502552): interleukin-2 [K05429]
  IL10 (114511966): interleukin-10 [K05443]
  TICAM1 (114502817): TIR domain-containing adapter molecule 1 [K05842]
  PLCB2 (114492321): 1-phosphatidylinositol 4,5-bisphosphate phosphodiesterase beta-2 [K05858; EC 3.1.4.11]
  PLCB3 (114499423): 1-phosphatidylinositol 4,5-bisphosphate phosphodiesterase beta-3 [K05858; EC 3.1.4.11]
  PLCB1 (114506463): 1-phosphatidylinositol 4,5-bisphosphate phosphodiesterase beta-1 isoform X1 [K05858; EC 3.1.4.11]
  PLCB4 (114506992): 1-phosphatidylinositol 4,5-bisphosphate phosphodiesterase beta-4 isoform X2 [K05858; EC 3.1.4.11]
  CD3D (114500133): T-cell surface glycoprotein CD3 delta chain [K06450]
  CD3E (114499775): T-cell surface glycoprotein CD3 epsilon chain [K06451]
  CD3G (114499914): T-cell surface glycoprotein CD3 gamma chain [K06452]
  CD247 (118498139): T-cell surface glycoprotein CD3 zeta chain isoform X1 [K06453]
  IKBKB (114508493): inhibitor of nuclear factor kappa-B kinase subunit beta isoform X1 [K07209; EC 2.7.11.10]
  IKBKG (114504586): NF-kappa-B essential modulator isoform X1 [K07210]
  114490247: adenylate cyclase type 1 [K08041; EC 4.6.1.1]
  CALR (114502714): calreticulin [K08057]
  CXCL8 (114493304): interleukin-8 [K10030]
  118499766: interleukin 8 [K10030]
  TLR2 (114503036): toll-like receptor 2 [K10159]
  TLR4 (114510836): toll-like receptor 4 isoform X2 [K10160]
  TLR9 (114502022): LOW QUALITY PROTEIN: toll-like receptor 9 [K10161]
  TLR6 (114493313): toll-like receptor 6 [K10169]
  CCL5 (114504281): C-C motif chemokine 5 [K12499]
  NOS2 (114503016): nitric oxide synthase, inducible isoform X2 [K13241; EC 1.14.13.39]
  TGFB1 (114510965): transforming growth factor beta-1 proprotein [K13375]
  TGFB2 (114512425): transforming growth factor beta-2 proprotein isoform X1 [K13376]
  TGFB3 (114492736): transforming growth factor beta-3 proprotein [K13377]
  114503562: C-C motif chemokine 2 [K14624]

The pathway described above: Chagas disease - Phyllostomus discolor (pale spear-nosed bat)
KEGG pathway pdic05142
Class: Human Diseases > Infectious disease: parasitic
